L-histidine degradation into L-glutamate in Sphingomonas sabuli

Class: Amino-acid degradation. Proteins placed by automatic annotation (unreviewed entries).

Sub-pathway: N-formimidoyl-L-glutamate from L-histidine
Step 1 of 3: histidine ammonia-lyase (EC 4.3.1.3). Genes: hutH (H8M03_07675, A0A7G9KZX4)
  L-histidine = trans-urocanate + NH4(+) [RHEA:21232]
Step 2 of 3: urocanate hydratase (EC 4.2.1.49). Genes: hutU (H8M03_07690, A0A7G9KZX7)
  4-imidazolone-5-propanoate = trans-urocanate + H2O [RHEA:13101]
Step 3 of 3: imidazolonepropionase (EC 3.5.2.7). Genes: hutI (H8M03_07705, A0A7G9KZY0)
  4-imidazolone-5-propanoate + H2O = N-formimidoyl-L-glutamate [RHEA:23660]
